A KEGG organism pathway
Organism: Neisseria lactamica (Prokaryotes > Bacteria > Betaproteobacteria > Neisseria)
Projected from a reference pathway through KEGG orthologs, so not all of it need apply to this organism.

Genes:
- NLA_11100: putative acyl-CoA ligase [K01897; EC 6.2.1.3]
- fadD (NLA_7280): long-chain-fatty-acid--CoA-ligase [K01897; EC 6.2.1.3]
- icd (NLA_13420): putative isocitrate dehydrogenase [K00031; EC 1.1.1.42]
- katA (NLA_1790): catalase [K03781; EC 1.11.1.6]
- sodB (NLA_13550): putative superoxide dismutase [K04564; EC 1.15.1.1]

Name of this pathway: Peroxisome - Neisseria lactamica
KEGG pathway nla04146
Class: Cellular Processes > Transport and catabolism
